MapMan bin: Photosynthesis > photophosphorylation > photosystem II > photosynthetic acclimation > thylakoid grana stacking > regulatory factor (CURT)
Species: Triticum dicoccoides
Database: MapMan bin assignment (PLAZA 5.0)
Identifier: 1.1.1.5.4.2
Parent bin: Photosynthesis > photophosphorylation > photosystem II > photosynthetic acclimation > thylakoid grana stacking

Genes assigned to this bin (15):
LOC119269068, LOC119277063, LOC119317761, LOC119317927, LOC119330086, LOC119330366, LOC119337694, LOC119338273, LOC119354416, TRIDC1AG030290, TRIDC1BG035830, TRIDC5AG038650, TRIDC5BG040770, TRIDC6BG052270, TRIDC6BG055060
